Acylcarnitine 10-methylnonadecanoylcarnitine (SMP0123692, PW125148)

Organism: Homo sapiens
Category: Metabolite Pathway / Metabolic

Summary:
10-methylnonadecanoylcarnitine is an acylcarnitine. The general role of acylcarnitines is to transport acyl-groups, organic acids and fatty acids, from the cytoplasm into the mitochondria so that they can be broken down to produce energy. As part of this process, 10-methylnonadecanoic acid is first transported into the cell via the long-chain fatty acid transport protein 1 (FATP1). Once inside the cell it undergoes a reaction to form an acyl-CoA derivative called 10-methylnonadecanoyl-CoA. This reaction is facilitated by the long-chain fatty-acid CoA ligase 1 protein, which adds a CoA moiety to appropriate acyl groups. Many acyl-CoA groups will then further react with other zwitterionic compounds such as carnitine (to form acylcarnitines) and amino acids (to form acyl amides). The carnitine needed to form acylcarnitines inside the cell is transported into the cell by the organic cation/carnitine transporter 2. In forming an acylcarnitine derivative, 10-methylnonadecanoyl-CoA reacts with L-carnitine to form 10-methylnonadecanoylcarnitine. This reaction is catalyzed by carnitine O-palmitoyltransferase. This enzyme resides in the mitochondrial outer membrane. While this reaction takes place, the 10-methylnonadecanoylcarnitine is moved into the mitochondrial intermembrane space. Following the reaction, the newly synthesized acylcarnitine is transported into the mitochondrial matrix by a mitochondrial carnitine/acylcarnitine carrier protein found in the mitochondrial inner membrane. Once in the matrix, 10-methylnonadecanoylcarnitine can react with the carnitine O-palmitoyltransferase 2 enzyme found in the mitochondrial inner membrane to once again form 10-methylnonadecanoyl-CoA and L-carnitine. 10-methylnonadecanoyl-CoA then enters into the mitochondrial beta-oxidation pathway to form aceytl-CoA. Acetyl-CoA can go on to enter the TCA cycle, or it can react with L-carnitine to form L-acetylcarnitine in a reaction catalyzed by Carnitine O-acetyltransferase. This reaction can occur in both directions, and L-acetylcarnitine and CoA can react to form acetyl-CoA and L-carnitine in certain circumstances. Finally, acetyl-CoA in the cytosol can be catalyzed by acetyl-CoA carboxylase 1 to form malonyl-CoA, which inhibits the action of carnitine O-palmitoyltransferase 1, thereby preventing 10-methylnonadecanoylcarnitine from forming and thereby preventing it from being transported into the mitochondria.

Proteins:
Carnitine O-palmitoyltransferase 1, liver isoform (CPT1A, P50416); Long-chain fatty acid transport protein 1 (SLC27A1, Q6PCB7); Mitochondrial carnitine/acylcarnitine carrier protein (SLC25A20, O43772); Long-chain-fatty-acid--CoA ligase 1 (ACSL1, P33121); Acetyl-CoA carboxylase 1 (ACACA, Q13085); Malonyl-CoA decarboxylase, mitochondrial (MLYCD, O95822); Carnitine O-palmitoyltransferase 2, mitochondrial (CPT2, P23786); Carnitine O-acetyltransferase (CRAT, P43155); Transporter

Genes in the diagram:
SLC22A5

Compounds and other labels in the diagram:
Acetyl-CoA; Adenosine monophosphate; Adenosine triphosphate; Biotin; Carbon dioxide; Coenzyme A; Fatty Acids; L-Acetylcarnitine; L-Carnitine; Magnesium; Malonyl-CoA; Manganese; Pyrophosphate

Reactions among these elements:
1. Malonyl-CoA => Acetyl-CoA + Carbon dioxide; enzyme: Malonyl-CoA decarboxylase, mitochondrial (MLYCD)
2. Acetyl-CoA + L-Carnitine <=> L-Acetylcarnitine + Coenzyme A; enzyme: Carnitine O-acetyltransferase (CRAT)
3. L-Acetylcarnitine + L-Carnitine => Acetyl-CoA + Coenzyme A; enzyme: Carnitine O-acetyltransferase (CRAT)
4. Acetyl-CoA => Malonyl-CoA; enzyme: Acetyl-CoA carboxylase 1 (ACACA)

References:
PMID 1607358, PMID 8584017, PMID 14702039, PMID 12189492, PMID 7892212